Methionine Metabolism in Methylibium petroleiphilum PM1
Subsystem of EMBL GEMs Methylibium petroleiphilum PM1, a genome-scale metabolic model of Methylibium petroleiphilum PM1. It holds 12 reactions and 14 genes.
The model file names no subsystems; reactions are grouped by the subsystem or pathway that their identifiers have in BiGG, VMH, KEGG or MetaCyc, so a group may be only a fragment of its pathway.

- S-Adenosyl-L-homocysteine + H2O <-> Adenosine + L-Homocysteine in the cytosol. Adenosylhomocysteinase (EC 3.3.1.1), encoded by WP_011830862.1.
- 5-Methyltetrahydrofolate + L-Homocysteine -> H+ + L-Methionine + 5,6,7,8-Tetrahydrofolate in the cytosol. Methionine synthase (EC 2.1.1.13), encoded by WP_011827769.1.
- ATP + H2O + L-Methionine -> S-Adenosyl-L-methionine + Phosphate + Diphosphate in the cytosol. Methionine adenosyltransferase (EC 2.5.1.6), encoded by WP_011830828.1.
- Hydrogen peroxide + L-Methionine -> H2O + L-Methionine Sulfoxide in the cytosol. Methionine oxidation (spontaneous), spontaneous (no gene).
- L-Methionine Sulfoxide + Reduced thioredoxin -> H2O + L-Methionine + Oxidized thioredoxin in the cytosol. L-methionine-S-oxide reductase (EC 1.8.4.14), encoded by WP_011830516.1.
- Hydrogen peroxide + L-Methionine -> H2O + L-methionine-R-sulfoxide in the cytosol. Methionine oxidation 2 (spontaneous), spontaneous (no gene).
- L-methionine-R-sulfoxide + Reduced thioredoxin -> H2O + L-Methionine + Oxidized thioredoxin in the cytosol. L-methionine-R-sulfoxide reductase (EC 1.8.4.14), encoded by WP_011830516.1 or (WP_011827895.1 and WP_011829363.1) or (WP_011828882.1 and WP_011829363.1).
- 5-Methyltetrahydrofolate + L-Homocysteine -> L-Methionine + 5,6,7,8-Tetrahydrofolate in the cytosol. METS (EC 2.1.1.13), encoded by WP_011827769.1.
- S-Adenosyl-L-homocysteine + H2O -> Adenine + S-Ribosyl-L-homocysteine in the cytosol. S-adenosylhomocysteine nucleosidase (EC 3.2.2.9), encoded by WP_011831147.1.
- L-Cystathionine + H2O -> L-Homocysteine + Ammonium + Pyruvate in the cytosol. Cystathionine b-lyase (EC 4.4.1.8), encoded by WP_011829214.1.
- Acetyl-CoA + L-Homoserine <-> Coenzyme A + O Acetyl L homoserine in the cytosol. Homoserine O trans acetylase (EC 2.3.1.31), encoded by WP_011828496.1 or WP_011831920.1 or (WP_011831156.1 and WP_011831157.1).
- Hydrogen sulfide + O Acetyl L homoserine -> Acetate + H+ + L-Homocysteine in the cytosol. O acetylhomoserine  thiol  lyase (EC 2.5.1.49), encoded by WP_011827629.1.